LOC106334193 targets (part 3 of 3)
Brassica oleracea, PlantRegMap

Genes with the motif in their promoter, continued:
LOC106293488, LOC106318754, LOC106331629, LOC106331083, LOC106333716, LOC106304739, LOC106303980, LOC106344602, LOC106336380, LOC106341960, LOC106317223, LOC106315455, LOC106328390, TRNAA-CGC, LOC106310490, LOC106344543, LOC106315758, LOC106302226, LOC106331595, LOC106342697, LOC106342720, LOC106314172, LOC106331735, LOC106335094, LOC106315610,
LOC106311589, LOC106334530, LOC106318418, LOC106309786, LOC106329089, LOC106306913, LOC106298032, LOC106321935, LOC106341182, LOC106313444, LOC106325222, LOC106340899, LOC106342266, LOC106338170, LOC106343477, LOC106297218, LOC106325146, LOC106315025, LOC106327229, LOC106345011, LOC106314927, LOC106328950, LOC106323777, LOC106308337, LOC106324616,
LOC106344393, LOC106317834, LOC106341993, LOC106319043, LOC106314715, LOC106334202, LOC106324251, LOC106336432, LOC106334453, LOC106306673, LOC106326668, LOC106292249, LOC106302365, LOC106321118, LOC106313626, LOC106295470, LOC106318340, LOC106332834, LOC106311723, LOC106329755, LOC106313809, LOC106297653, LOC106319849, LOC106294617, LOC106312885,
LOC106292404, LOC106314644, LOC106312848, LOC106300507, LOC106331388, LOC106292388, LOC106317716, LOC106316564, LOC106323978, LOC106306215, LOC106343695, LOC106334484, LOC106327512, LOC106297133, LOC106314652, LOC106298695, LOC106322338, LOC106292990, LOC106320120, LOC106344272, LOC106329315, LOC106293495, LOC106338315, LOC106344482, LOC106343919,
LOC106335092, LOC106318676, LOC106313962, LOC106324160, TRNAV-UAC, LOC106311515, LOC106333580, LOC106337375, LOC106339243, LOC106300201, LOC106297767, LOC106304250, LOC106323776, LOC106308313, LOC106340047, LOC106308911, LOC106304336, LOC106309003, LOC106323904, LOC106302932, LOC106292775, LOC106317248, LOC106332322, LOC106301867, LOC106295098,
LOC106328162, LOC106339409, LOC106327144, LOC106319781, LOC106343904, LOC106341234, LOC106320247, LOC106307910, LOC106329787, LOC106326283, LOC106295717, LOC106301699, LOC106319400, LOC106331206, LOC106320817, LOC106330547, LOC106332470, LOC106299345, LOC106331674, LOC106312948, LOC106328774, LOC106305232, LOC106340075, LOC106308121, LOC106310143,
LOC106314217, LOC106294702, LOC106312536, LOC106298007, LOC106342595, LOC106321286, LOC106315247, LOC106303776, LOC106304839, LOC106333884, LOC106319312, LOC106318523, LOC106320021, LOC106328734, LOC106335249, LOC106325337, LOC106299134, LOC106314338, LOC106312579, LOC106331101, LOC106295471, LOC106311411, LOC106307571, LOC106330707, LOC106327368,
LOC106338912, LOC106307665, LOC106339793, LOC106309871, LOC106297423, LOC106329283, LOC106298026, LOC106321926, LOC106308766, LOC106340298, LOC106330267, LOC106310939, LOC106327185, LOC106310793, LOC106312657, LOC106309116, LOC106334425, LOC106303398, LOC106303158, LOC106298296, LOC106301302, LOC106344349, LOC106325927, LOC106331745, LOC106325027,
LOC106327123, LOC106327927, LOC106294538, LOC106299952, LOC106293502, LOC106335247, LOC106313188, LOC106345072, LOC106317925, LOC106344784, LOC106336512, LOC106342448, LOC106320947, TRNAE-UUC, LOC106295708, LOC106299467, LOC106311342, LOC106330868, LOC106294993, LOC106328186, LOC106342754, LOC106326338, LOC106327169, LOC106302101, LOC106327320,
LOC106319922, LOC106321747, LOC106331884, LOC106331987, LOC106343464, LOC106336175, LOC106300554, LOC106299784, LOC106318652, LOC106332315, LOC106298477, LOC106309377, LOC106318477, LOC106335826, LOC106309071, LOC106331179, LOC106324762, LOC106330032, LOC106311702, LOC106312308, LOC106319030, LOC106344592, LOC106318954, LOC106334126, LOC106307096,
LOC106292807, LOC106342043, LOC106320980, LOC106340702, LOC106299178, LOC106334597, LOC106305756, LOC106302680, LOC106327027, LOC106315717, LOC106319210, LOC106322445, LOC106321224, LOC106332256, LOC106338218, LOC106308369, LOC106300724, LOC106300277, LOC106318242, LOC106319883, LOC106316966, LOC106326556, LOC106332004, LOC106341139, LOC106302306,
LOC106304408, LOC106309982, LOC106330543, LOC106296757, LOC106338414, LOC106344858, LOC106329365, LOC106336259, LOC106295441, LOC106296518, LOC106320264, LOC106330961, LOC106339231, LOC106292871, LOC106326659, LOC106318999, LOC106312874, LOC106305299, LOC106336355, LOC106312656, LOC106309924, LOC106295712, LOC106292445, LOC106335044, LOC106322669,
LOC106330954, LOC106306868, ccmFN1, LOC106310805, LOC106312095, LOC106320654, LOC106312622, LOC106313022, LOC106338940, LOC106329551, LOC106303336, LOC106298188, LOC106327647, LOC106314547, LOC106296820, LOC106300113, LOC106327291, LOC106298783, LOC106316527, LOC106299164, LOC106325332, LOC106309667, LOC106332593, LOC106298842, LOC106338722,
LOC106293483, LOC106295356, LOC106309229, LOC106300806, LOC106301894, LOC106320776, LOC106325669, LOC106339851, LOC106300506, LOC106333250, LOC106335777, LOC106302449, LOC106343518, LOC106314611, LOC106343969, LOC106314136, LOC106333337, LOC106314179, LOC106292675, LOC106301945, LOC106322793, LOC106296934, LOC106311007, LOC106323407, LOC106303095,
LOC106305397, LOC106312037, LOC106331989, LOC106318702, LOC106294304, LOC106336865, LOC106335067, LOC106331142, LOC106342064, LOC106344725, LOC106333626, LOC106328421, LOC106327108, LOC106306153, LOC106335403, LOC106326797, LOC106329227, LOC106295971, LOC106333868, LOC106338812, LOC106312880, LOC106325380, LOC106330262, LOC106345059, LOC106315821,
LOC106306195, LOC106326166, LOC106302833, LOC106343602, LOC106338995, LOC106331362, LOC106321192, LOC106344282, LOC106306339, LOC106317388, LOC106318849, LOC106297919, LOC106344736, LOC106332767, LOC106302748, LOC106298330, LOC106302604, LOC106330932, LOC106337983, LOC106342101, LOC106313700, LOC106306602, LOC106308819, LOC106306216, LOC106298119,
LOC106314974, LOC106308462, LOC106312860, LOC106302378, LOC106305328, LOC106333145, LOC106328750, LOC106319794, LOC106342981, LOC106297494, LOC106336970, LOC106308296, LOC106312105, LOC106307062, LOC106331999, LOC106293047, LOC106303556, LOC106324216, LOC106309487, LOC106306808, LOC106293778, LOC106317338, LOC106326004, LOC106344456, LOC106326774,
LOC106339256, LOC106312743, LOC106317750, LOC106318146, LOC106312129, LOC106322765, LOC106336506, LOC106328547, LOC106325417, LOC106321027, LOC106308634, LOC106336720, LOC106337613, LOC106306286, LOC106323787, LOC106294156, LOC106321300, LOC106337504, LOC106338967, LOC106328135, LOC106339791, LOC106315507, LOC106323925, LOC106335351, LOC106318739,
LOC106337024, LOC106308170, LOC106303705, LOC106295346, LOC106339001, LOC106337846, LOC106341287, LOC106302784, LOC106337275, LOC106328946, LOC106329090, LOC106332280, LOC106341933, LOC106337233, LOC106303727, LOC106327015, LOC106304186, LOC106323608, LOC106337218, LOC106325836, LOC106341844, LOC106300063, LOC106333649, LOC106315277, LOC106305941,
LOC106303467, LOC106331266, LOC106317067, LOC106310856, LOC106306588, LOC106343084, LOC106298942, LOC106342619, LOC106328404, LOC106296024, LOC106330807, LOC106312950, LOC106305864, LOC106304167, LOC106319485, LOC106297550, LOC106298551, LOC106302292, LOC106313601, LOC106338746, LOC106327098, LOC106295172, LOC106333204, LOC106327851, LOC106308784,
LOC106331510, LOC106320497, LOC106319022, LOC106295207, LOC106338976, LOC106338171, LOC106307291, LOC106328124, LOC106300796, LOC106324810, LOC106336892, TRNAI-AAU, LOC106324503, LOC106295277, LOC106332632, LOC106316800, LOC106335016, LOC106303834, LOC106297864, LOC106332608, LOC106332031, LOC106304692, LOC106344663, LOC106306720, LOC106337371,
LOC106331129, LOC106335246, LOC106302170, LOC106338632, LOC106299267, LOC106328438, LOC106313704, LOC106295329, LOC106318912, LOC106324001, LOC106294419, LOC106338570, LOC106299696, LOC106334616, LOC106308931, LOC106299395, LOC106330166, LOC106309495, LOC106330695, LOC106302647, LOC106293034, LOC106297682, LOC106303836, LOC106296412, LOC106324191,
LOC106336317, LOC106316429, LOC106307731, LOC106334477, LOC106300405, LOC106306458, LOC106326908, LOC106314363, LOC106338443, LOC106300444, LOC106295744, LOC106301374, LOC106292456, LOC106311826, LOC106306114, LOC106313196, LOC106296761, LOC106329698, LOC106303841, LOC106305893, LOC106316094, LOC106293105, LOC106340864, LOC106317882, LOC106337447,
LOC106320241, LOC106319069, LOC106322115, LOC106300953, LOC106320599, LOC106344654, LOC106316153, LOC106318298, LOC106300553, LOC106308629, LOC106294544, LOC106326833, LOC106313610, LOC106338807, LOC106293588, LOC106324347, LOC106318099, LOC106307218, LOC106315570, LOC106343086, LOC106324182, LOC106341262, LOC106336748, LOC106300089, LOC106327075,
LOC106303921, LOC106331082, LOC106328380, LOC106295345, LOC106294637, LOC106329501, LOC106344660, LOC106312262, LOC106336913, TRNAQ-UUG, LOC106314208, LOC106310592, LOC106313114, LOC106328047, LOC106301790, LOC106306349, LOC106309627, LOC106336091, LOC106313297, LOC106292492, LOC106328080, LOC106318371, LOC106331983, LOC106337271, LOC106297967,
LOC106329810, LOC106319758, LOC106296972, LOC106322570, LOC106319261, LOC106323600, LOC106345082, LOC106296688, LOC106292723, LOC106294520, LOC106306101, LOC106302770, LOC106297892, LOC106332146, LOC106294210, LOC106342798, LOC106335295, LOC106319316, LOC106341601, LOC106325902, LOC106328476, LOC106341090, LOC106322652, LOC106319619, LOC106305750,
LOC106299415, LOC106318021, LOC106327143, LOC106338979, LOC106332248, LOC106330465, LOC106315571, LOC106302727, LOC106324603, LOC106319821, LOC106315843, LOC106332901, LOC106330982, LOC106308757, LOC106306439, LOC106320034, LOC106328069, LOC106318864, LOC106335585, LOC106335128, LOC106330958, LOC106307039, LOC106335450, LOC106292165, LOC106305257,
LOC106329263, LOC106325545, LOC106334846, LOC106294757, LOC106322088, LOC106295793, LOC106330846, LOC106323399, LOC106307635, LOC106342846, LOC106335588, LOC106332107, LOC106320765, LOC106299571, LOC106323870, LOC106322818, LOC106310925, LOC106300307, LOC106319968, LOC106292898, LOC106312951, LOC106303103, LOC106313392, LOC106306466, LOC106338048,
LOC106332898, LOC106323773, LOC106341894, LOC106306867, LOC106332963, LOC106296427, LOC106324424, LOC106323435, LOC106333028, LOC106324029, LOC106339641, LOC106297058, LOC106331686, LOC106293546, LOC106324260, LOC106298380, LOC106304854, LOC106307166, LOC106319998, LOC106334989, LOC106308525, LOC106327189, LOC106326509, LOC106323459, LOC106314355,
LOC106318229, LOC106313547, LOC106298859, LOC106302084, LOC106307565, LOC106301319, LOC106306068, LOC106330924, LOC106305883, LOC106332011, LOC106340872, LOC106299666, LOC106321563, LOC106343791, LOC106341565, LOC106292668, LOC106327698, LOC106337287, LOC106331245, LOC106294763, LOC106330440, LOC106302157, LOC106317973, LOC106303399, LOC106331491,
LOC106292323, LOC106319143, LOC106321144, LOC106294928, LOC106338333, LOC106306064, LOC106316853, LOC106298553, LOC106341377, LOC106303748, LOC106294678, LOC106337911, LOC106300540, LOC106333610, LOC106301572, LOC106300453, LOC106296843, LOC106314089, LOC106341600, LOC106326369, LOC106294428, LOC106326301, LOC106319481, LOC106306894, LOC106321225,
LOC106296318, LOC106330734, LOC106297349, LOC106315163, LOC106334948, LOC106297310, LOC106330718, LOC106344187, LOC106335304, LOC106336277, LOC106312423, LOC106331675, LOC106326469, LOC106298194, LOC106312414, LOC106312539, LOC106305547, LOC106306416, LOC106332710, LOC106326169, LOC106317074, LOC106332241, LOC106324594, LOC106331500, LOC106319226,
LOC106300593, LOC106343683, LOC106309980, LOC106294980, LOC106309814, LOC106338653, LOC106329556, LOC106316683, LOC106303297, LOC106311692, LOC106315418, LOC106294440, LOC106334195, LOC106328825, LOC106298401, LOC106321975, LOC106307944, LOC106317159, LOC106323719, LOC106344015, LOC106325121, LOC106334347, LOC106313639, LOC106312228, LOC106317926,
LOC106301638, LOC106299163, LOC106301458, LOC106335860, LOC106343637, LOC106303059, LOC106315537, LOC106316530, LOC106292572, LOC106340069, LOC106337324, LOC106303326, LOC106302753, LOC106310840, LOC106308807, LOC106301349, LOC106302417, LOC106320786, LOC106294805, LOC106328761, LOC106328321, LOC106327932, LOC106298450, LOC106310698, LOC106316351,
LOC106322166, TRNAF-GAA, LOC106337094, LOC106306580, LOC106333769, LOC106342114, LOC106300624, LOC106305385, LOC106325292, LOC106345076, LOC106301239, LOC106337284, TRNAV-AAC, LOC106333566, LOC106340323, LOC106301467, LOC106343580, LOC106341691, LOC106317735, LOC106322486, LOC106322477, LOC106305977, LOC106323144, LOC106314026, LOC106324287,
LOC106344850, LOC106298530, LOC106296440, LOC106327341, LOC106302107, LOC106318722, LOC106308128, LOC106334975, LOC106321863, LOC106315859, LOC106333667, LOC106345057, LOC106310555, LOC106321793, LOC106320154, LOC106295923, LOC106329746, LOC106343719, LOC106330232, LOC106343725, LOC106341477, LOC106319937, LOC106343341, LOC106332192, LOC106323199,
LOC106296038, LOC106327808, LOC106318239, LOC106294716, LOC106336566, LOC106334249, LOC106336838, LOC106311840, LOC106320363, LOC106324052, LOC106325051, LOC106328460, LOC106295709, LOC106339435, LOC106315193, LOC106322874, LOC106294326, LOC106313218, LOC106332433, LOC106320799, LOC106333177, LOC106306026, LOC106318475, LOC106328759, LOC106310594,
LOC106333983, LOC106292473, LOC106336618, LOC106329991, LOC106315194, LOC106295357, LOC106342815, LOC106307256, LOC106328179, LOC106342524, LOC106321241, LOC106332090, LOC106308325, LOC106296371, LOC106313975, LOC106341543, LOC106317125, LOC106339677, LOC106300531, LOC106327289, LOC106325595, LOC106344774, LOC106296333, LOC106326064, LOC106338131,
LOC106329033, LOC106296463, LOC106328031, LOC106302178, LOC106341768, LOC106321020, LOC106298774, LOC106300525, LOC106329672, LOC106301978, LOC106318275, LOC106298644, LOC106342029, LOC106293780, LOC106308728, LOC106335340, LOC106309955, LOC106334686, LOC106296554, LOC106314337, LOC106334685, LOC106312859, LOC106320722, LOC106314314, LOC106302971,
LOC106342065, LOC106337096, LOC106303963, LOC106337751, LOC106310523, LOC106319861, LOC106300956, LOC106318772, LOC106315307, LOC106297542, LOC106328907, LOC106296540, LOC106319707, LOC106339718, LOC106313193, LOC106297356, LOC106327939, LOC106343182, LOC106329269, LOC106297903, LOC106296425, LOC106295160, LOC106336651, LOC106322971, LOC106305156,
LOC106339360, LOC106319433, LOC106343601, LOC106342112, LOC106341763, LOC106334780, LOC106306097, LOC106333045, LOC106317602, LOC106312511, LOC106292443, LOC106310089, LOC106341296, LOC106304595, LOC106338670, LOC106328188, LOC106311004, LOC106314875, LOC106312581, LOC106330677, LOC106304143, LOC106336023, LOC106324480, LOC106309707, LOC106303862,
LOC106316598, LOC106308988, LOC106308059, LOC106317183, LOC106332182, LOC106309119, LOC106335047, LOC106339541, LOC106324913, LOC106319375, LOC106338366, LOC106329699, LOC106333787, LOC106300302, LOC106342173, LOC106292564, LOC106297646, TRNAS-CGA, LOC106321288, LOC106313187, LOC106320188, LOC106318791, LOC106330360, LOC106343421, LOC106344546,
LOC106302327, LOC106318558, LOC106323164, LOC106298611, LOC106320587, LOC106307671, LOC106339979, LOC106298379, LOC106305329, LOC106319893, LOC106338764, LOC106312301, LOC106302819, LOC106300501, LOC106331715, LOC106336099, LOC106311062, LOC106293829, LOC106314608, LOC106303565, LOC106330920, LOC106334014, LOC106299530, LOC106341302, LOC106300230,
LOC106316876, LOC106323983, LOC106330829, LOC106306759, LOC106312413, LOC106297331, LOC106319229, LOC106311280, LOC106324021, LOC106313064, LOC106333392, LOC106298725, LOC106331592, LOC106317269, LOC106335533, LOC106313401, LOC106298967, LOC106315868, LOC106326470, LOC106341079, LOC106334552, LOC106303220, LOC106342745, LOC106332232, LOC106321718,
LOC106318300, LOC106344372, LOC106292968, LOC106341203, LOC106320037, LOC106330043, LOC106295665, LOC106294318, LOC106308436, LOC106313208, LOC106334536, LOC106339067, LOC106318779, LOC106292776, LOC106324393, LOC106302431, LOC106342564, LOC106335087, LOC106318592, LOC106334543, LOC106307418, LOC106329161, LOC106294048, LOC106343665, LOC106332133,
LOC106308753, LOC106292903, LOC106344884, LOC106311932, LOC106308108, LOC106323816, LOC106295493, LOC106298227, LOC106304909, LOC106303456, LOC106312931, LOC106309848, LOC106298163, LOC106300080, LOC106324226, LOC106332058, LOC106339921, LOC106321957, LOC106295381, LOC106323056, LOC106318858, LOC106295743, LOC106331833, LOC106303774, LOC106341003,
LOC106317321, LOC106292648, LOC106310869, LOC106295704, LOC106324506, LOC106338437, LOC106330840, LOC106311580, LOC106299916, LOC106316398, LOC106331789, LOC106293678, LOC106338876, LOC106299493, LOC106295510, LOC106301601, LOC106297130, LOC106311188, LOC106337998, LOC106312667, LOC106323664, LOC106329838, LOC106295598, LOC106307865, LOC106308811,
LOC106327995, LOC106319336, LOC106311388, LOC106303288, LOC106316786, LOC106321729, LOC106343188, LOC106313664, LOC106296398, LOC106305032, LOC106331683, LOC106304582, LOC106295331, LOC106305195, LOC106337843, LOC106312777, LOC106317063, LOC106344353, LOC106315756, LOC106309644, LOC106303534, LOC106337179, LOC106324065, LOC106299638, LOC106324799,
LOC106319034, LOC106324916, LOC106326880, LOC106313960, LOC106342604, LOC106295835, LOC106338619, LOC106334987, LOC106298303, LOC106317253, LOC106303231, LOC106324456, LOC106339750, LOC106322582, LOC106300278, LOC106306149, LOC106293091, LOC106344980, LOC106325775, LOC106344026, LOC106296071, LOC106302809, LOC106337884, LOC106318376, LOC106297717,
LOC106296556, LOC106331850, LOC106318758, LOC106301149, LOC106299848, LOC106320902, LOC106327371, LOC106304077, TRNAR-ACG, LOC106310629, LOC106316208, LOC106315279, LOC106304063, LOC106310566, LOC106318631, LOC106310782, LOC106333959, LOC106336824, LOC106333779, LOC106343519, LOC106293833, LOC106315984, LOC106303510, LOC106343475, LOC106324923,
LOC106311968, LOC106312474, LOC106292899, LOC106299758, LOC106294972, LOC106321802, LOC106306364, LOC106344795, LOC106295880, LOC106300034, LOC106292478, LOC106310652, LOC106311656, LOC106345020, LOC106302539, LOC106297686, LOC106315848, LOC106304251, LOC106293384, LOC106305272, LOC106335497, LOC106335644, LOC106344466, LOC106337791, LOC106327186,
LOC106309767, LOC106315963, LOC106321206, LOC106331790, LOC106343098, LOC106294780, LOC106330773, LOC106341031, LOC106341769, LOC106321310, LOC106297391, LOC106334233, LOC106323487, LOC106330577, LOC106336129, LOC106318214, LOC106308895, LOC106334803, LOC106305887, LOC106344779, LOC106339735, LOC106330408, LOC106296826, LOC106319515, LOC106302961,
LOC106318887, LOC106322590, LOC106343761, LOC106328107, LOC106306430, LOC106336677, LOC106298855, LOC106310763, LOC106315548, LOC106325106, LOC106337015, LOC106319311, LOC106294132, LOC106334529, LOC106329683, LOC106308178, LOC106321172, LOC106336638, LOC106315056, LOC106335110, LOC106344828, LOC106292411, LOC106332846, LOC106294268, LOC106309790,
LOC106342132, LOC106338271, LOC106311769, LOC106334260, LOC106318339, LOC106342779, TRNAL-CAG, LOC106302548, LOC106324570, LOC106300068, LOC106294966, LOC106325572, LOC106318547, LOC106333286, LOC106334096, LOC106322124, LOC106333528, LOC106338259, LOC106311412, LOC106300037, LOC106334684, LOC106311575, LOC106301002, LOC106325255, LOC106342591,
LOC106320739, LOC106334721, LOC106310003, LOC106301564, LOC106310481, LOC106317977, LOC106306455, LOC106323692, LOC106336513, LOC106304517, LOC106320910, LOC106302634, LOC106305425, LOC106306703, LOC106302397, LOC106317422, LOC106318170, LOC106315399, LOC106311250, LOC106339045, LOC106330887, LOC106316433, LOC106299043, LOC106301291, LOC106297346,
LOC106336220, LOC106295128, LOC106340180, LOC106338566, LOC106303905, LOC106326350, LOC106306789, LOC106332664, LOC106344192, LOC106339967, LOC106335320, LOC106326743, LOC106340644, LOC106331152, LOC106324524, LOC106305855, LOC106297474, LOC106301331, LOC106318595, LOC106324181, LOC106331481, LOC106294726, LOC106303929, LOC106331239, LOC106334935,
LOC106313420, LOC106343275, LOC106301514, LOC106327581, LOC106301144, LOC106303148, LOC106297251, LOC106342691, LOC106296572, LOC106311926, LOC106343746, LOC106302870, LOC106326965, LOC106335629, LOC106337139, trnG, LOC106307957, LOC106302765, LOC106325556, LOC106306890, LOC106311085, LOC106317907, LOC106315136, LOC106295688, LOC106318762,
LOC106339768, LOC106330903, LOC106306389, LOC106310595, LOC106344280, LOC106311880, LOC106314993, LOC106295851, LOC106321220, LOC106334962, LOC106342747, LOC106310916, LOC106333167, LOC106329528, LOC106322624, LOC106298690, LOC106294587, LOC106316906, LOC106308701, LOC106301634, LOC106337240, LOC106302274, LOC106321432, LOC106334201, LOC106302650,
LOC106306585, LOC106317288, LOC106294408, LOC106297276, LOC106303423, LOC106315123, LOC106299917, LOC106296691, LOC106343331, LOC106312802, LOC106323689, LOC106344685, LOC106299777, LOC106341898, LOC106334304, LOC106333893, LOC106337471, LOC106293076, LOC106338640, LOC106340103, LOC106298585, LOC106318320, LOC106336222, LOC106343556, LOC106296710,
LOC106326254, LOC106321627, LOC106317176, LOC106319024, LOC106296533, LOC106322555, LOC106305535, LOC106309406, LOC106332176, LOC106312534, LOC106319212, LOC106302561, LOC106315727, LOC106328945, LOC106329639, LOC106334379, LOC106308554, LOC106338933, LOC106341187, LOC106303347, LOC106307612, LOC106335692, LOC106321151, LOC106304103, LOC106308548,
LOC106321860, LOC106299980, LOC106322764, LOC106304946, LOC106331331, LOC106323271, LOC106298087, LOC106343606, LOC106309992, LOC106293043, LOC106293048, LOC106334949, LOC106326962, LOC106294136, LOC106292429, LOC106336511, LOC106292725, LOC106326014, LOC106316830, LOC106296902, LOC106333057, LOC106298151, LOC106330950, LOC106320753, LOC106297555,
LOC106303898, LOC106324959, LOC106293775, LOC106297253, LOC106319907, LOC106332801, LOC106325675, LOC106324170, LOC106323319, LOC106301711, LOC106317371, LOC106307123, TRNAV-CAC, LOC106341490, LOC106307604, LOC106324740, LOC106312378, LOC106315174, LOC106339728, LOC106330560, LOC106296368, LOC106295765, LOC106303912, LOC106295072, LOC106306357,
LOC106297160, LOC106316419, LOC106321015, LOC106300609, LOC106343531, LOC106342339, LOC106324465, LOC106306728, LOC106338337, LOC106330981, LOC106308640, LOC106342389, LOC106301501, LOC106314770, LOC106314226, LOC106325796, LOC106317381, LOC106324049, LOC106307192, LOC106344726, LOC106305901, LOC106302672, LOC106344644, LOC106335347, LOC106324534,
LOC106324218, LOC106330162, LOC106296102, LOC106329824, LOC106329715, LOC106310350, LOC106295464, LOC106327759, LOC106301587, LOC106338582, LOC106298573, LOC106304763, LOC106335470, LOC106323327, LOC106341564, LOC106296981, LOC106323413, LOC106303930, LOC106303311, LOC106297984, LOC106313908, LOC106323652, LOC106320501, LOC106319385, LOC106337212,
LOC106334784, LOC106307774, LOC106300930, LOC106313071, LOC106292181, LOC106319443, LOC106300320, LOC106323583, LOC106300688, LOC106341048, LOC106323680, LOC106312030, LOC106296548, LOC106325426, LOC106318087, LOC106313307, LOC106309674, LOC106304641, LOC106310507, LOC106321717, LOC106300481, LOC106339530, LOC106312191, LOC106322225, LOC106328624,
LOC106324122, LOC106310430, LOC106312210, LOC106298883, LOC106332187, LOC106296850, LOC106325189, LOC106323798, LOC106343817, LOC106327412, LOC106339521, LOC106298843, LOC106296492, LOC106332155, LOC106341325, LOC106299634, LOC106297779, LOC106316093, LOC106341171, LOC106323682, LOC106309756, LOC106309237, LOC106292258, LOC106335090, LOC106344662,
LOC106333652, LOC106328042, LOC106295006, LOC106294472, LOC106334590, LOC106324149, LOC106309002, LOC106328445, LOC106302304, LOC106325221, LOC106307976, LOC106317545, LOC106343770, LOC106320194, LOC106336421, LOC106304934, LOC106338429, LOC106312251, LOC106324646, LOC106299712, LOC106328927, LOC106335486, LOC106304633, LOC106325410, LOC106300589,
LOC106308320, LOC106323578, LOC106319020, LOC106318819, LOC106321374, LOC106337417, LOC106301425, LOC106329518, LOC106328010, LOC106333696, LOC106302213, LOC106316092, LOC106329002, LOC106335845, LOC106310439, LOC106303236, LOC106333760, LOC106311266, LOC106294543, LOC106324567, LOC106339318, LOC106312152, LOC106298996, LOC106296344, LOC106319345,
LOC106323774, LOC106300423, LOC106335454, LOC106333355, LOC106335775, LOC106297660, LOC106336315, LOC106298718, LOC106318158, LOC106335952, LOC106324479, LOC106309754, LOC106331260, LOC106336783, LOC106336656, LOC106296729, LOC106319533, LOC106302242, LOC106336777, LOC106314484, LOC106332348, LOC106298298, LOC106299938, LOC106305806, LOC106301947,
LOC106322689, LOC106310148, LOC106326766, LOC106331620, LOC106324334, LOC106313521, LOC106329910, LOC106298554, LOC106328886, LOC106293810, LOC106331051, LOC106306050, LOC106297492, LOC106339284, LOC106314751, LOC106340431, LOC106304079, LOC106336395, LOC106341201, LOC106313933, LOC106338331, LOC106317343, LOC106315729, LOC106334519, LOC106319036,
LOC106341093, LOC106302270, LOC106313697, LOC106310066, LOC106338506, LOC106314672, LOC106320288, LOC106327991, LOC106295433, LOC106328577, LOC106338244, LOC106300966, LOC106332602, LOC106329020, LOC106335861, LOC106322862, LOC106341978, LOC106324785, LOC106331763, LOC106296723, LOC106333930, LOC106332115, LOC106335484, LOC106295497, LOC106315900,
LOC106344452, LOC106344946, LOC106337549, LOC106294225, LOC106341420, LOC106327509, LOC106319315, LOC106335720, LOC106305898, LOC106319426, LOC106327521, LOC106341904, LOC106334100, LOC106324880, LOC106324789, LOC106301344, LOC106338742, LOC106337824, LOC106309792, LOC106311907, LOC106338103, LOC106321633, LOC106319848
